Benzoate degradation - Christiangramia forsetii
KEGG pathway gfo00362
Organism: Christiangramia forsetii (Prokaryotes > Bacteria > Bacteroidota > Christiangramia)
The steps and any description are KEGG's general ones. This genome's genes are matched to them by orthology.
Class: Metabolism > Xenobiotics biodegradation and metabolism

[Reactions]
  Cyclohexane-1-carboxylate => trans-4-Hydroxycyclohexanecarboxylate. Cyclohexane-1-carboxylate + 2 Reduced ferredoxin + Oxygen + 2 H+ <=> trans-4-Hydroxycyclohexanecarboxylate + 2 Oxidized ferredoxin + H2O (R13327, EC 1.14.15.40). Catalysed by ferredoxin, 2Fe-2S: fdxB (GFO_0126).
  Catechol => 2-Hydroxymuconate semialdehyde. Catechol + Oxygen <=> 2-Hydroxymuconate semialdehyde (R00816, EC 1.13.11.2). Catalysed by catechol 2,3-dioxygenase: GFO_2201.
  3-Oxoadipyl-CoA => Succinyl-CoA + Acetyl-CoA. Succinyl-CoA + Acetyl-CoA <=> CoA + 3-Oxoadipyl-CoA (R00829, EC 2.3.1.16). Catalysed by acetyl-CoA acyltransferase: fadA (GFO_1045).
  3,4-Dihydroxybenzoate => 3-Carboxy-cis,cis-muconate. 3,4-Dihydroxybenzoate + Oxygen <=> 3-Carboxy-cis,cis-muconate (R01631, EC 1.13.11.3). Catalysed by protocatechuate 3,4-dioxygenase, beta subunit: GFO_3072.
  3-Hydroxypimeloyl-CoA => 3-Oxopimeloyl-CoA. 3-Hydroxypimeloyl-CoA + NAD+ <=> 3-Oxopimeloyl-CoA + NADH + H+ (R05305, EC 1.1.1.35). Catalysed by 3-hydroxyacyl-CoA dehydrogenase: GFO_1047.
  3-Oxopimeloyl-CoA => Glutaryl-CoA. 3-Oxopimeloyl-CoA + CoA <=> Glutaryl-CoA + Acetyl-CoA (R05586, EC 2.3.1.16). Catalysed by acetyl-CoA acyltransferase: fadA.
  Glutaryl-CoA => Crotonoyl-CoA. Glutaryl-CoA + Electron-transferring flavoprotein <=> Crotonoyl-CoA + Reduced electron-transferring flavoprotein + CO2 (R02488, EC 1.3.8.6). Catalysed by glutaryl-CoA dehydrogenase: GFO_0131, GFO_0313.
  (S)-3-Hydroxybutanoyl-CoA => Acetoacetyl-CoA. (S)-3-Hydroxybutanoyl-CoA + NADP+ <=> Acetoacetyl-CoA + NADPH + H+ (R01976, EC 1.1.1.157). Catalysed by 3-hydroxybutyryl-CoA dehydrogenase: GFO_0666.
  Acetoacetyl-CoA => Acetyl-CoA. 2 Acetyl-CoA <=> CoA + Acetoacetyl-CoA (R00238, EC 2.3.1.16, 2.3.1.9). Catalysed by acetyl-CoA C-acetyltransferase: GFO_1326, atoB (GFO_1507); acetyl-CoA acyltransferase: fadA.
  3-Sulfocatechol => 2-Hydroxymuconate. 3-Sulfocatechol + Oxygen + H2O <=> 2-Hydroxymuconate + Sulfite (R07795, EC 1.13.11.2). Catalysed by catechol 2,3-dioxygenase: GFO_2201.

[Compounds on the reference map, across all species]
Pyruvate; Acetyl-CoA; Oxaloacetate; Acetaldehyde; Catechol; Succinyl-CoA; Phenol; 4-Hydroxybenzoate; Benzoate; 2,3-Dihydroxybenzoate; 3,4-Dihydroxybenzoate; Acetoacetyl-CoA; Benzoyl-CoA; Glutaryl-CoA; Hydroquinone; 3-Hydroxybenzoate; 2-Hydroxy-2,4-pentadienoate; 2,5-Dihydroxybenzoate; 2-Hydroxymuconate semialdehyde; 3-Oxoadipate; Crotonoyl-CoA; Pimeloyl-CoA; (S)-3-Hydroxybutanoyl-CoA; 3-Carboxy-cis,cis-muconate; 2-Carboxy-2,5-dihydro-5-oxofuran-2-acetate; Benzene; Resorcinol; 2-Maleylacetate; 3-Oxoadipyl-CoA; Glutaconyl-1-CoA; cis,cis-Muconate; 2-Hydroxymuconate; 4-Methoxybenzoate; Benzene-1,2,4-triol; 4-Hydroxybenzoyl-CoA; gamma-Oxalocrotonate; 2-Oxo-2,3-dihydrofuran-5-acetate; 4-Hydroxy-2-oxopentanoate; 2-Pyrone-4,6-dicarboxylate; 3-Hydroxy-cis,cis-muconate; 4-Oxocyclohexanecarboxylate; cis-1,2-Dihydrobenzene-1,2-diol; 4-Carboxy-4-hydroxy-2-oxoadipate; (1E,3E)-4-Hydroxybuta-1,3-diene-1,2,4-tricarboxylate; trans-4-Hydroxycyclohexanecarboxylate; (1E)-4-Oxobut-1-ene-1,2,4-tricarboxylate; 3-Carboxy-2-hydroxymuconate semialdehyde; 4-Carboxy-2-hydroxymuconate semialdehyde; 3-Carboxy-2,5-dihydro-5-oxofuran-2-acetate; 2-Hydroxy-2-hydropyrone-4,6-dicarboxylate; Parapyruvate; 4-Methylene-2-oxoglutarate; (1R,6S)-1,6-Dihydroxycyclohexa-2,4-diene-1-carboxylate; Cyclohexa-1,5-diene-1-carbonyl-CoA; 2-Aminobenzenesulfonate; 3-Sulfocatechol; 3-Hydroxypimeloyl-CoA; 3-Oxopimeloyl-CoA; 6-Carboxyhex-2-enoyl-CoA; 6-Hydroxycyclohex-1-ene-1-carbonyl-CoA; Cyclohexa-2,5-diene-1-carbonyl-CoA; Cyclohexa-1,4-diene-1-carbonyl-CoA; Cyclohex-1-ene-1-carbonyl-CoA; 2-Hydroxycyclohexane-1-carbonyl-CoA; 2-Oxocyclohexane-1-carbonyl-CoA; 6-Oxocyclohex-1-ene-1-carbonyl-CoA; Cyclohexane-1-carboxylate; Cyclohexane-1-carbonyl-CoA; 5-Carboxy-2-pentenoyl-CoA; (S)-5-Oxo-2,5-dihydrofuran-2-acetate; 3,4-Didehydroadipyl-CoA; 3,4-Didehydroadipyl-CoA semialdehyde; 2,3-Epoxy-2,3-dihydrobenzoyl-CoA; 2,6-Dihydroxybenzoate; cis-4-Hydroxycyclohexane-1-carboxylate; 4-Oxocyclohex-2-ene-1-carboxylate; 4-Oxocyclohex-2,5-dienecarboxylate

[Related pathways]
  Glycolysis / Gluconeogenesis; Citrate cycle (TCA cycle); Tyrosine metabolism; Phenylalanine metabolism; Chlorocyclohexane and chlorobenzene degradation; Folate biosynthesis
